Pyrimidine catabolism in Rhodococcus rhodochrous ATCC 21198
Subsystem of AGORA2 Rhodococcus rhodochrous ATCC 21198, a genome-scale metabolic model of Rhodococcus rhodochrous ATCC 21198, version 2.01. It holds 15 reactions and 15 genes.

1. Cytosine Deaminase, EC 3.5.4.1
   cytosine + H2O + H+ → Ammonium + uracil  (cytosol)
   Genes: g.214743.CDS.5929
   Rhea 20608; KEGG R00974; MetaNetX MNXR96927

2. dCTP aminohydrolase (dUMP-forming)
   dCTP + 2 H2O → dUMP + Ammonium + Diphosphate  (cytosol)
   Genes: g.214743.CDS.4453
   MetaNetX MNXR93919

3. 5-Nucleotidase (dUMP), EC 3.1.3.5, 3.1.3.89
   dUMP + H2O → Deoxyuridine + phosphate  (cytosol)
   Genes: g.214743.CDS.342 or g.214743.CDS.6075
   Rhea 29358; KEGG R02102; MetaNetX MNXR102028

4. Dihydropyrimidinase (5, 6-Dihydrouracil), EC 3.5.2.2
   5,6-dihydrouracil + H2O → N-carbamoyl-beta-alaninate + H+  (cytosol)
   Genes: g.214743.CDS.3592 or g.214743.CDS.1704 or g.214743.CDS.4440 or g.214743.CDS.972 or g.214743.CDS.1430
   Rhea 16124; KEGG R02269; MetaNetX MNXR97432

5. Dihydropyrimidinase (Dihydrothymine), EC 3.5.2.2
   5,6-dihydrothymine + H2O → 3-Ureidoisobutyrate + H+  (cytosol)
   Genes: g.214743.CDS.3592 or g.214743.CDS.1704 or g.214743.CDS.4440 or g.214743.CDS.972 or g.214743.CDS.1430
   MetaNetX MNXR97433

6. DUTP Diphosphatase, EC 3.6.1.-, 3.6.1.23, 3.6.1.9
   dUTP + H2O → dUMP + H+ + Diphosphate  (cytosol)
   Genes: g.214743.CDS.1066 or g.214743.CDS.2161
   Rhea 10251; KEGG R02100; MetaNetX MNXR97822

7. 5-Methylcytosine aminohydrolase, EC 3.5.4.1
   5-Methylcytosine + H2O + H+ → Ammonium + Thymine  (cytosol)
   Genes: g.214743.CDS.5929
   MetaNetX MNXR83288

8. Thymidine Phosphorylase, EC 2.4.2.2, 2.4.2.4
   phosphate + Thymidine ⇌ 2-Deoxy-D-ribose 1-phosphate + Thymine  (cytosol)
   Genes: g.214743.CDS.4358
   KEGG R01570; MetaNetX MNXR104887

9. 5-Nucleotidase (dCMP), EC 3.1.3.5, 3.1.3.89
   dCMP + H2O → Deoxycytidine + phosphate  (cytosol)
   Genes: g.214743.CDS.342
   Rhea 29366; KEGG R01664; MetaNetX MNXR102033

10. Deoxycytidine Deaminase, EC 3.5.4.5
   Deoxycytidine + H2O + H+ → Deoxyuridine + Ammonium  (cytosol)
   Genes: g.214743.CDS.4453 or g.214743.CDS.5681
   Rhea 13436; KEGG R02485; MetaNetX MNXR97207

11. 5-Nucleotidase (CMP), EC 3.1.3.5, 3.1.3.91
   CMP + H2O → Cytidine + phosphate  (cytosol)
   Genes: g.214743.CDS.342
   Rhea 29370; KEGG R00511; MetaNetX MNXR102034

12. Cytidine Deaminase, EC 3.5.4.5
   Cytidine + H2O + H+ → Ammonium + Uridine  (cytosol)
   Genes: g.214743.CDS.4453 or g.214743.CDS.5681
   Rhea 16072; KEGG R01878; MetaNetX MNXR97039

13. 5-Nucleotidase (dTMP), EC 3.1.3.35, 3.1.3.5, 3.1.3.89
   dTMP + H2O → phosphate + Thymidine  (cytosol)
   Genes: g.214743.CDS.342
   Rhea 11083; KEGG R01569; MetaNetX MNXR102035

14. P1,P4-Bis(5-nucleosyl)-tetraphosphate nucleotidohydrolase, EC 3.6.1.17
   H2O + P1,P4-Bis(5-uridyl) tetraphosphate; UppppU ⇌ 2 H+ + UMP + UTP  (cytosol)
   Genes: g.214743.CDS.4084 or g.214743.CDS.640
   MetaNetX MNXR73713

15. 5-Nucleotidase (UMP), EC 3.1.3.5
   H2O + UMP → phosphate + Uridine  (cytosol)
   Genes: g.214743.CDS.342
   Rhea 29362; KEGG R00963; MetaNetX MNXR102032

Genes: g.214743.CDS.5929, g.214743.CDS.4453, g.214743.CDS.5681, g.214743.CDS.3592, g.214743.CDS.1704, g.214743.CDS.4440, g.214743.CDS.972, g.214743.CDS.1430, g.214743.CDS.1066, g.214743.CDS.2161, g.214743.CDS.342, g.214743.CDS.6075, g.214743.CDS.4358, g.214743.CDS.4084, g.214743.CDS.640